Streptomycin biosynthesis - Enterobacter mori
KEGG pathway emor00521
Organism: Enterobacter mori (Prokaryotes > Bacteria > Enterobacteria > Enterobacter)
Derived from the reference map by orthology, which does not show that the pathway is active here.
Class: Metabolism > Biosynthesis of other secondary metabolites

Streptomycin is an aminocyclitol-aminoglycoside antibiotic produced by Streptomyces griseus. Streptomycin consists of aminocyclitol (streptidine), 6-deoxyhexose (streptose), and N-methyl-L-glucosamine moieties, which are formed by independent biosynthetic pathways. All of the moieties are derived from D-glucose. The streptidine moiety is synthesized via myo-inositol, which is then oxidized at C-1 and transaminated to give scyllo-inosamine. After phosphorylation, the compound is transamidinated by arginine. The same procedure is repeated at the C-3 position. The streptose moiety is made from D-glucose via a dTDP-glucose pathway. The exact biosynthetic route for the N-methyl-L-glucosamine moiety is unknown, though the biosynthetic gene cluster have been proposed.

dTDP-L-Rha biosynthesis, Glc-1P => dTDP-L-Rha (module M00793, complete in this genome):
1) D-Glucose 1-phosphate => dTDP-glucose. dTTP + D-Glucose 1-phosphate <=> Diphosphate + dTDP-glucose (R02328, EC 2.7.7.24). Catalysed by glucose-1-phosphate thymidylyltransferase: rfbA (L6Y89_14200).
2) dTDP-glucose => dTDP-4-oxo-6-deoxy-D-glucose. dTDP-glucose <=> dTDP-4-oxo-6-deoxy-D-glucose + H2O (R06513, EC 4.2.1.46). Catalysed by dTDP-glucose 4,6-dehydratase: rfbB (L6Y89_14210).
3) dTDP-4-oxo-6-deoxy-D-glucose <=> dTDP-4-dehydro-beta-L-rhamnose (R06514, EC 5.1.3.13). Catalysed by dTDP-4-dehydrorhamnose 3,5-epimerase: rfbC (L6Y89_14195).
4) dTDP-4-dehydro-beta-L-rhamnose => dTDP-L-rhamnose. dTDP-L-rhamnose + NADP+ <=> dTDP-4-dehydro-beta-L-rhamnose + NADPH + H+ (R02777, EC 1.1.1.133). Catalysed by dTDP-4-dehydrorhamnose reductase: rfbD (L6Y89_14205).

Further reactions:
- D-Glucose 1-phosphate <=> D-Glucose 6-phosphate (R08639, EC 5.4.2.2). Catalysed by phosphoglucomutase: pgm (L6Y89_06140).
- 1D-myo-Inositol 3-phosphate => myo-Inositol. 1D-myo-Inositol 3-phosphate + H2O <=> myo-Inositol + Orthophosphate (R01187, EC 3.1.3.25). Catalysed by myo-inositol-1(or 4)-monophosphatase: suhB (L6Y89_16145).
- myo-Inositol => 2,4,6/3,5-Pentahydroxycyclohexanone. myo-Inositol + NAD+ <=> 2,4,6/3,5-Pentahydroxycyclohexanone + NADH + H+ (R01183, EC 1.1.1.18). Catalysed by myo-inositol 2-dehydrogenase / D-chiro-inositol 1-dehydrogenase: iolG (L6Y89_15940).
- D-Glucose => D-Glucose 6-phosphate. ATP + D-Glucose <=> ADP + D-Glucose 6-phosphate (R00299, EC 2.7.1.2). Catalysed by glucokinase: glk (L6Y89_15490).

Compounds on the reference map, across all species:
D-Glucose; D-Glucose 6-phosphate; D-Glucose 1-phosphate; myo-Inositol; Streptomycin; dTDP-4-dehydro-beta-L-rhamnose; 2,4,6/3,5-Pentahydroxycyclohexanone; dTDP-glucose; Streptidine 6-phosphate; Streptomycin 6-phosphate; 1-Amino-1-deoxy-scyllo-inositol; Dihydrostreptomycin 6-phosphate; 1-Amino-1-deoxy-scyllo-inositol 4-phosphate; 1-Guanidino-1-deoxy-scyllo-inositol 4-phosphate; 1D-1-Guanidino-3-amino-1,3-dideoxy-scyllo-inositol; dTDP-L-rhamnose; dTDP-L-dihydrostreptose; 1D-myo-Inositol 3-phosphate; 1-Guanidino-1-deoxy-scyllo-inositol; 1D-1-Guanidino-1-deoxy-3-dehydro-scyllo-inositol; O-(1->4)-alpha-L-Dihydrostreptosyl-streptidine 6-phosphate; NDP-N-methyl-L-glucosamine; N1-Amidinostreptamine 6-phosphate; dTDP-4-oxo-6-deoxy-D-glucose

Modules complete in this genome:
- dTDP-L-Rha biosynthesis, Glc-1P => dTDP-L-Rha (M00793)

Related pathways:
- Polyketide sugar unit biosynthesis
